Other types of O-glycan biosynthesis - Purpureocillium lilacinum
KEGG pathway plj00514
Organism: Purpureocillium lilacinum (Eukaryotes > Fungi > Ascomycetes > Sordariomycetes)
Projected from a reference pathway through KEGG orthologs, so not all of it need apply to this organism.
Class: Metabolism > Glycan biosynthesis and metabolism

[Reactions]
- Dolichyl phosphate D-mannose + [Protein]-L-serine <=> Dolichyl phosphate + G13027 (R07620, EC 2.4.1.109). Catalysed by dolichyl-phosphate-mannose-protein mannosyltransferase: PLICBS_007368 (28885847), PLICBS_008209 (28889347), PLICBS_006518 (28893316).
- GDP-D-mannose + G13027 <=> GDP + G10737 (R09300, EC 2.4.1.-). Catalysed by alpha 1,2-mannosyltransferase: PLICBS_003832 (28888663).
- GDP-D-mannose + G10737 <=> GDP + G10842 (R09301, EC 2.4.1.-). Catalysed by alpha 1,2-mannosyltransferase: PLICBS_003832.
- GDP-D-mannose + G10842 <=> GDP + G10843 (R09302). Catalysed by alpha 1,3-mannosyltransferase: PLICBS_010587 (28891328).
- GDP-D-mannose + G10843 <=> GDP + G11055 (R09303, EC 2.4.1.-). Catalysed by alpha 1,3-mannosyltransferase: PLICBS_010587.
